# Cell wall organisation > cell wall proteins > hydroxyproline-rich glycoprotein activities > extensin activities > extensin glycosylation > extensin serine O-alpha-galactosyltransferase

Organism: Lupinus albus
Source: MapMan bin assignment (PLAZA 5.0)

Genes assigned to this bin (2):
- Lalb_Chr21g0317631
- Lalb_Chr22g0360561

Identifier: 21.4.1.3.3.1
Parent bin: Cell wall organisation > cell wall proteins > hydroxyproline-rich glycoprotein activities > extensin activities > extensin glycosylation
